UMP biosynthesis via salvage pathway in Saliterribacillus persicus

Class: Pyrimidine metabolism. Proteins placed by automatic annotation (unreviewed entries).

Sub-pathway: UMP from uracil
Step 1 of 1: uracil phosphoribosyltransferase (EC 2.4.2.9). Genes: upp (DFR57_101314, A0A368YB02)
  UMP + diphosphate = 5-phospho-alpha-D-ribose 1-diphosphate + uracil [RHEA:13017]

Sub-pathway: UMP from uridine
Step 1 of 1: uridine/cytidine kinase (EC 2.7.1.48). Genes: udk (DFR57_11110, A0A368XBE6)
  uridine + ATP = UMP + ADP + H(+) [RHEA:16825]
  cytidine + ATP = CMP + ADP + H(+) [RHEA:24674]
